Organism: Encephalitozoon cuniculi GB-M1. Proteins placed by automatic annotation (unreviewed entries).

Other members. Genes: ECU09_0860 (Q8STS6)

Pathway: protein neddylation (protein modification) in Encephalitozoon cuniculi GB-M1.
